Organism: Ceratophyllum demersum
Source: MapMan bin assignment (PLAZA 5.0)

SRP (signal recognition particle) complex (9):
CDE07G1247, CDE07G0688, CDE04G3457, CDE02G0107, CDE05G0439, CDE07G0374, CDE04G2225, CDE07G0923, CDE06G2230

SRP (signal recognition particle) receptor complex (4):
CDE03G0364, CDE06G1463, CDE06G2515, CDE07G0297

Sec61 subcomplex (9):
CDE02G0123, CDE02G0674, CDE04G3039, CDE05G3046, CDE06G0432, CDE06G1168, CDE06G1873, CDE06G2510, CDE07G0966

Accessory component Sec62 (2):
CDE05G0340 CDE05G0884

Accessory component Sec63 (2):
CDE02G1775, CDE04G1460

Accessory component TPR7 (1):
CDE10G0036

MapMan bin: Protein translocation > endoplasmic reticulum > co-translational insertion system
Identifier: 23.3.1
Parent bin: Protein translocation > endoplasmic reticulum
Child terms with annotated genes: Protein translocation > endoplasmic reticulum > co-translational insertion system > SRP (signal recognition particle) complex (9); Protein translocation > endoplasmic reticulum > co-translational insertion system > SRP (signal recognition particle) receptor complex (4); Protein translocation > endoplasmic reticulum > co-translational insertion system > Sec61 subcomplex (9); Protein translocation > endoplasmic reticulum > co-translational insertion system > accessory component Sec62 (2); Protein translocation > endoplasmic reticulum > co-translational insertion system > accessory component Sec63 (2); Protein translocation > endoplasmic reticulum > co-translational insertion system > accessory component TPR7 (1)
